Organism: Candidatus Peribacteria bacterium, genome GCA_023038255.1 (Other_Bacteria); 9 of 10 orthologous groups of one pathway present.

- PyrB, Asparta (COG0540; Hte carbamoyltransferase, catalytic subunit): K8942_00085 (UPA22603.1, 305 aa)
- AllB, Dihydroorotase (COG0044; EC 3.5.2.3): K8942_00105 (UPA22607.1, 440 aa)
- PyrD, Dihydroorotate dehydrogenase (COG0167; EC 1.3.5.2): K8942_04920 (UPA22362.1, 313 aa)
- PyrE, Orotate phosphoribosyltransferase (COG0461; EC 2.4.2.10): K8942_02100 (UPA22984.1, 211 aa)
- PyrF, Orotidine-5'-phosphate decarboxylase (COG0284; EC 4.1.1.23): K8942_00345 (UPA22651.1, 276 aa)
- Adk, Adenylate kinase (COG0563; EC 2.7.4.3): K8942_01145 (UPA22803.1, 185 aa)
- PyrH, Uridylate kinase (COG0528; EC 2.7.4.22): K8942_03440 (UPA22093.1, 235 aa)
- Ndk, Nucleoside diphosphate kinase (COG0105; EC 2.7.4.6): K8942_05810 (UPA22532.1, 139 aa)
- PyrG, CTP synthase (UTP-ammonia lyase) (COG0504; EC 6.3.4.2): K8942_04925 (UPA22363.1, 550 aa)
Not found in this genome: PyrC (COG0418)

Pathway or system: Pyrimidine biosynthesis.
